Organism: Solanum tuberosum
Source: MapMan bin assignment (PLAZA 5.0)

Genes assigned to this bin (1):
- LOC102603935 (V-type proton ATPase subunit F)

MapMan bin: Solute transport > primary active transport > V-type ATPase complex > peripheral V1 subcomplex > subunit F
Identifier: 24.1.1.2.6
Parent bin: Solute transport > primary active transport > V-type ATPase complex > peripheral V1 subcomplex
